A KEGG organism pathway
Organism: Methanofervidicoccus sp. A16 (Prokaryotes > Archaea > Methanobacteriota > Methanofervidicoccus)
The steps and any description are KEGG's general ones. This genome's genes are matched to them by orthology.

[Reactions]
- L-Aspartate => 4-Phospho-L-aspartate. ATP + L-Aspartate <=> ADP + 4-Phospho-L-aspartate (R00480, EC 2.7.2.4). Catalysed by aspartate kinase: CFE53_03945.
- Pyruvate + L-Aspartate 4-semialdehyde => (2S,4S)-4-Hydroxy-2,3,4,5-tetrahydrodipicolinate. L-Aspartate 4-semialdehyde + Pyruvate <=> (2S,4S)-4-Hydroxy-2,3,4,5-tetrahydrodipicolinate + H2O (R10147, EC 4.3.3.7). Catalysed by 4-hydroxy-tetrahydrodipicolinate synthase: CFE53_05830.
- (2S,4S)-4-Hydroxy-2,3,4,5-tetrahydrodipicolinate => 2,3,4,5-Tetrahydrodipicolinate. 2,3,4,5-Tetrahydrodipicolinate + NAD+ + H2O <=> (2S,4S)-4-Hydroxy-2,3,4,5-tetrahydrodipicolinate + NADH + H+ (R04198, EC 1.17.1.8). Catalysed by 4-hydroxy-tetrahydrodipicolinate reductase: dapB (CFE53_06130).
- (2S,4S)-4-Hydroxy-2,3,4,5-tetrahydrodipicolinate => 2,3,4,5-Tetrahydrodipicolinate. 2,3,4,5-Tetrahydrodipicolinate + NADP+ + H2O <=> (2S,4S)-4-Hydroxy-2,3,4,5-tetrahydrodipicolinate + NADPH + H+ (R04199, EC 1.17.1.8). Catalysed by 4-hydroxy-tetrahydrodipicolinate reductase: dapB.

[Other genes on the map]
- asd (CFE53_03750): aspartate-semialdehyde dehydrogenase [K00133; EC 1.2.1.11]

The pathway described above: Monobactam biosynthesis - Methanofervidicoccus sp. A16
KEGG pathway metf00261
Class: Metabolism > Biosynthesis of other secondary metabolites
